Transport, Outer Membrane in Rufibacter roseus CCM 8621
Subsystem of EMBL GEMs Rufibacter roseus CCM 8621, a genome-scale metabolic model of Rufibacter roseus CCM 8621. It holds 13 reactions and 8 genes.
The model file names no subsystems; reactions are grouped by the subsystem or pathway that their identifiers have in BiGG, VMH, KEGG or MetaCyc, so a group may be only a fragment of its pathway.

1. 3-methylbutanoic acid transport via diffusion (extracellular to periplasm)
   3-Methylbutanoic acid [extracellular space] <=> 3-Methylbutanoic acid [periplasm]
   Genes: WP_074988366.1 or WP_082883058.1

2. 4-Hydroxybenzoate transport (extracellular)
   4-Hydroxybenzoate [extracellular space] <=> 4-Hydroxybenzoate [periplasm]
   Genes: WP_074988366.1 or WP_082883058.1

3. Catechol transport via diffusion  extracellular to periplasm
   Catechol [extracellular space] <=> Catechol [periplasm]

4. Fe-enterobactin transport via ton system (extracellular)
   Fe-enterobactin [extracellular space] + H+ [periplasm] => H+ [cytosol] + Fe-enterobactin [periplasm]

5. Guanine transport via diffusion (extracellular to periplasm)
   Guanine [extracellular space] <=> Guanine [periplasm]
   Genes: WP_074988366.1 or WP_082883058.1

6. 4-hydroxyphenylacetate transport via diffusion (extracellular to periplasm)
   4-Hydroxyphenylacetate [extracellular space] <=> 4-Hydroxyphenylacetate [periplasm]
   Genes: WP_066615149.1 or WP_066615667.1

7. KDO(2)-lipid IV A transport via vector (periplasm to extracellular)
   KDO(2)-lipid IV(A) [periplasm] => KDO(2)-lipid IV(A) [extracellular space]

8. Protoheme transport irreversible out via diffusion (periplasm to extracellular)
   Protoheme [periplasm] => Protoheme [extracellular space]

9. Toluene  outer membrane porin transport
   Toluene [extracellular space] <=> Toluene [periplasm]
   Genes: WP_066620258.1 or WP_074988366.1 or WP_082883058.1

10. Novobiocin transport via diffusion (extracellular to periplasm)
   Novobiocin [extracellular space] <=> Novobiocin [periplasm]
   Genes: none (spontaneous)

11. Novobiocin transport via TolC system
   H+ [periplasm] + Novobiocin [periplasm] => H+ [cytosol] + Novobiocin [extracellular space]
   Genes: WP_066624303.1 and WP_066624313.1 and WP_066624315.1

12. Rifampin transport via diffusion (extracellular to periplasm)
   Rifampin [extracellular space] <=> Rifampin [periplasm]
   Genes: none (spontaneous)

13. Rifampin transport via TolC system
   H+ [periplasm] + Rifampin [periplasm] => H+ [cytosol] + Rifampin [extracellular space]
   Genes: WP_066624303.1 and WP_066624313.1 and WP_066624315.1